superpathway of pyrimidine deoxyribonucleotides de novo biosynthesis (E. coli)

Organism: Amborella trichopoda
Source: AmborellaCyc enzyme list, placed on PMN pathways by enzyme name (computationally predicted pathway/genome database)

Reactions in order:
[pyrimidine deoxyribonucleotides de novo biosynthesis II]
1. formate + CTP + H+ => dCTP + CO2 + H2O (EC 1.1.98.6; RXN0-723)
   no enzyme is linked to this step in the database
2. H+ + H2O + dCTP => ammonium + dUTP (EC 3.5.4.13; DCTP-DEAM-RXN)
   no enzyme is linked to this step in the database
3. formate + UTP + H+ => dUTP + CO2 + H2O (EC 1.1.98.6; RXN0-724)
   no enzyme is linked to this step in the database
4. dUTP + H2O => H+ + dUMP + diphosphate (EC 3.6.1.23, 3.6.1.9; DUTP-PYROP-RXN)
   enzyme: dUTP diphosphatase, encoded by V1.0_SCAFFOLD00171.19
   follows step 2
5. a 5,10-methylenetetrahydrofolate + dUMP => dTMP + a 7,8-dihydrofolate (EC 2.1.1.45; THYMIDYLATESYN-RXN)
   enzyme: thymidylate synthase, encoded by V1.0_SCAFFOLD00014.45
6. ATP + dTMP => ADP + dTDP (EC 2.7.4.12, 2.7.4.13, 2.7.4.9; DTMPKI-RXN)
   enzyme: dTMP kinase, encoded by V1.0_SCAFFOLD00064.49, V1.0_SCAFFOLD00078.155
7. ATP + dTDP => ADP + dTTP (EC 2.7.4.6; DTDPKIN-RXN)
   no enzyme is linked to this step in the database
8. CDP + a reduced NrdH glutaredoxin-like protein => dCDP + an oxidized NrdH glutaredoxin-like protein + H2O (EC 1.17.4.1; RIBONUCLEOSIDE-DIP-REDUCTII-RXN)
   no enzyme is linked to this step in the database
   follows step 12
9. UDP + a reduced NrdH glutaredoxin-like protein => dUDP + an oxidized NrdH glutaredoxin-like protein + H2O (EC 1.17.4.1; RXN0-722)
   no enzyme is linked to this step in the database
[pyrimidine deoxyribonucleotides de novo biosynthesis I]
10. UDP + a reduced thioredoxin => dUDP + an oxidized thioredoxin + H2O (EC 1.17.4.1; UDPREDUCT-RXN)
   enzyme: ribonucleoside-diphosphate reductase, encoded by V1.0_SCAFFOLD00025.95, V1.0_SCAFFOLD00013.103, V1.0_SCAFFOLD00001.95, V1.0_SCAFFOLD00001.96, V1.0_SCAFFOLD00001.97, V1.0_SCAFFOLD00017.188, V1.0_SCAFFOLD00053.72
11. ATP + dUDP => ADP + dUTP (EC 2.7.4.6; DUDPKIN-RXN)
   no enzyme is linked to this step in the database
12. H2O + CTP => H+ + phosphate + CDP (EC 3.6.1.15; RXN-12195)
   no enzyme is linked to this step in the database
13. CDP + a reduced thioredoxin => dCDP + an oxidized thioredoxin + H2O (EC 1.17.4.1; CDPREDUCT-RXN)
   enzyme: ribonucleoside-diphosphate reductase, encoded by V1.0_SCAFFOLD00025.95, V1.0_SCAFFOLD00013.103, V1.0_SCAFFOLD00001.95, V1.0_SCAFFOLD00001.96, V1.0_SCAFFOLD00001.97, V1.0_SCAFFOLD00017.188, V1.0_SCAFFOLD00053.72
14. ATP + dCDP => ADP + dCTP (EC 2.7.4.6; DCDPKIN-RXN)
   no enzyme is linked to this step in the database

Genes (11): V1.0_SCAFFOLD00171.19, V1.0_SCAFFOLD00014.45, V1.0_SCAFFOLD00064.49, V1.0_SCAFFOLD00078.155, V1.0_SCAFFOLD00025.95, V1.0_SCAFFOLD00013.103, V1.0_SCAFFOLD00001.95, V1.0_SCAFFOLD00001.96, V1.0_SCAFFOLD00001.97, V1.0_SCAFFOLD00017.188, V1.0_SCAFFOLD00053.72

Identifier: PWY0-166
Pathway class: Pyrimidine Deoxyribonucleotide De Novo Biosynthesis
Sub-pathways: pyrimidine deoxyribonucleotides de novo biosynthesis II; pyrimidine deoxyribonucleotides de novo biosynthesis I
Evidence in the reference record: experimental

Summary (from the reference record of this pathway):
General background: The de novo biosynthesis of pyrimidine deoxyribonucleotides concerns the conversion and interconversion of the pyrimidine ribonucleotides, i.e. UDP and CDP (compare pyrimidine ribonucleotides interconversion) to their various deoxy derivatives. Pyrimidine deoxyribonucleotides are building stones of the DNA and are involved in many other cellular processes considered of vital importance for plant growth and development [PMID 16669783] [PMID 14977572]. About the pathway: Many of the enzymes involved in this pathway have not yet been characterized in Arabidopsis thaliana or in other plants in general. Insofar the pathway as a whole is not fully supported by the scientific literature. Some of the enzymes such as nucleoside-diphosphate kinases (NDK's) contributing to the depicted pathway may overlap functionally with other similar pathways. The AtNDK-2 participating in the modification of pyrimidine and purine nucleotides [PMID 12506203] [PMID 15465053] has been identified and characterized in Arabidopsis thaliana, however, the full biochemical scope in terms of suitable substrates and involvement in other biosyntheses still awaits further research. It has already been shown that NDK's influence phytochrome mediated growth and developmental processes [PMID 15561724], interact with mitogen-activated protein kinases (MAPKs) to mitigate environmental stress caused by reactive oxygen species (ROS) [PMID 12506203] and are involved in auxin-regulated processes [PMID 15927941]. The bi-functional dihydrofolat reductase (DHFR)/thymidylate synthase (TS) involved in the interconversion of dUMP and dTMP pyrimidines has been identified in Arabidopsis however its biochemically characterization remains to be carried out [PMID 8374616]. One of the enzymes committed to catalyze the first steps in this pathway, the interconversion of pyrimidines such as UDP and CDP to their deoxygenated form, i.e. ribonucleotide reductase (RNR - EC 1.17.4.1) has been found to form a heterodimer consisting of two R1 (large subunit) and two R2 (small subunit) components. The large subunit of RNR is encoded by a single gene in Arabidopsis [PMID 7821432] whereas the small subunit of RNR is encoded by a small gene family of three genes [PMID 16399800]. Both subunits have been isolated and characterized [PMID 17346262] and their molecular function to express ribonucleotide reductase activity demonstrated as a protein complex [PMID 10542051].
